# Sulfur relay system - Pseudomonas cavernae
KEGG pathway pcav04122
Organism: Pseudomonas cavernae (Prokaryotes > Bacteria > other Gammaproteobacteria > Pseudomonas)
Projected from a reference pathway through KEGG orthologs, so not all of it need apply to this organism.
Only part of this genome's gene assignments is listed here.
Class: Genetic Information Processing > Folding, sorting and degradation

Ubiquitin and ubiquitin-like proteins (Ubls) are signalling messengers that control many cellular functions, such as cell proliferation, apoptosis, and DNA repair. It is suggested that Ub-protein modification evolved from prokaryotic sulfurtransfer systems. Molybdenum cofactor (Moco) and thiamin are sulfur-containing cofactors whose biosynthesis includes a key sulfur transfer step that uses unique sulfur carrier proteins, MoaD and ThiS. Ubiquitin, MoaD, and ThiS are all structurally related proteins whose C-termini are activated through adenylation by homologous E1-like enzymes. s2T biosynthesis may share similar chemistry with Moco and thiamin synthesis. In Saccharomyces cerevisiae, Urm1 and Uba4 function as part of a ubl protein conjugation system, though they have sequence homology to bacterial sulfur-transfer enzymes and the ability to function in sulfur transfer.

## Interactions and regulation (reference wiring, genes placed by orthology)
D3880_05945 [iscS] activates D3880_15555 [TST]/D3880_20045 [TST].
D3880_05945 [iscS] activates D3880_04700 [moeB].
dsrH activates tusC.
tusD activates tusC and tusE.
tusE activates mnmA by binding.
D3880_05945 [iscS] activates thiI.

## Genes
mnmA (D3880_12370): tRNA 2-thiouridine(34) synthase MnmA [K00566; EC 2.8.1.13]
D3880_15555: sulfurtransferase [K01011; EC 2.8.1.1, 2.8.1.2]
D3880_20045: sulfurtransferase [K01011; EC 2.8.1.1, 2.8.1.2]
thiI (D3880_20740): tRNA 4-thiouridine(8) synthase ThiI [K03151; EC 2.8.1.4]
thiS (D3880_01380): sulfur carrier protein [K03154]
moaE (D3880_05650): molybdopterin synthase catalytic subunit MoaE [K03635; EC 2.8.1.12]
moaC (D3880_05640): cyclic pyranopterin monophosphate synthase MoaC [K03637; EC 4.6.1.17]
moaB (D3880_14320): molybdenum cofactor biosynthesis protein B [K03638; EC 2.7.7.75]
moaA (D3880_08140): GTP 3',8-cyclase MoaA [K03639; EC 4.1.99.22]
moaA (D3880_09365): GTP 3',8-cyclase MoaA [K03639; EC 4.1.99.22]
D3880_13980: radical SAM protein [K03639; EC 4.1.99.22]
D3880_05945: IscS subfamily cysteine desulfurase [K04487; EC 2.8.1.7]
tusD (D3880_12265): tRNA 2-thiouridine synthesizing protein D [K07235; EC 2.8.1.-]
tusC (D3880_12270): tRNA 2-thiouridine synthesizing protein C [K07236]
dsrH (D3880_12275): tRNA 2-thiouridine synthesizing protein B [K07237]
tusE (D3880_12280): tRNA 2-thiouridine synthesizing protein E [K11179; EC 2.8.1.-]
D3880_04700: molybdopterin-synthase adenylyltransferase MoeB [K21029; EC 2.7.7.80]
